Chorismate biosynthesis in Amycolatopsis camponoti

Class: Metabolic intermediate biosynthesis. Proteins placed by automatic annotation (unreviewed entries).

Sub-pathway: chorismate from D-erythrose 4-phosphate and phosphoenolpyruvate
Step 1 of 7: 3-deoxy-7-phosphoheptulonate synthase (EC 2.5.1.54). Genes: AA23TX_01731 (A0A6I8LIA9), AA23TX_01883 (A0A6I8LIU6), AA23TX_02753 (A0A6I8LL68)
  D-erythrose 4-phosphate + phosphoenolpyruvate + H2O = 7-phospho-2-dehydro-3-deoxy-D-arabino-heptonate + phosphate [RHEA:14717]
Step 2 of 7: 3-dehydroquinate synthase (EC 4.2.3.4). Genes: aroB (AA23TX_02189, A0A6I8LLB7)
  7-phospho-2-dehydro-3-deoxy-D-arabino-heptonate = 3-dehydroquinate + phosphate [RHEA:21968]
Step 3 of 7: 3-dehydroquinate dehydratase (EC 4.2.1.10). Genes: aroQ (AA23TX_02190, A0A6I8LPV6)
  3-dehydroquinate = 3-dehydroshikimate + H2O [RHEA:21096]
Step 4 of 7: shikimate dehydrogenase (NADP(+)) (EC 1.1.1.25). Genes: aroE (AA23TX_02816, A0A6I8LPZ1)
  shikimate + NADP(+) = 3-dehydroshikimate + NADPH + H(+) [RHEA:17737]
Step 5 of 7: shikimate kinase (EC 2.7.1.71). Genes: aroK (AA23TX_02188, A0A6I8LMB3)
  shikimate + ATP = 3-phosphoshikimate + ADP + H(+) [RHEA:13121]
Step 6 of 7: 3-phosphoshikimate 1-carboxyvinyltransferase (EC 2.5.1.19). Genes: aroA (AA23TX_00873, A0A6I8LG18)
  3-phosphoshikimate + phosphoenolpyruvate = 5-O-(1-carboxyvinyl)-3-phosphoshikimate + phosphate [RHEA:21256]
Step 7 of 7: chorismate synthase (EC 4.2.3.5). Genes: aroC (AA23TX_02187, A0A6I8LNR4)
  5-O-(1-carboxyvinyl)-3-phosphoshikimate = chorismate + phosphate [RHEA:21020]
